Complex: Predicted complex ENOX1-ENOX2-POP4-POP5 and others
Organism: Homo sapiens
Complex Portal accession: CPX-25250

Components:
- POP7 (Ribonuclease P protein subunit p20, UniProt O75817)
- RPP40 (Ribonuclease P protein subunit p40, UniProt O75818)
- RPP14 (Ribonuclease P protein subunit p14, UniProt O95059)
- POP4 (Ribonuclease P protein subunit p29, UniProt O95707)
- RPP38 (Ribonuclease P protein subunit p38, UniProt P78345)
- RPP30 (Ribonuclease P protein subunit p30, UniProt P78346)
- ENOX2 (Ecto-NOX disulfide-thiol exchanger 2, UniProt Q16206)
- RMP24 (Ribonuclease MRP protein subunit p24, UniProt Q32NC0)
- RPP25L (Ribonuclease P protein subunit p25-like protein, UniProt Q8N5L8)
- ENOX1 (Ecto-NOX disulfide-thiol exchanger 1, UniProt Q8TC92)
- POP5 (Ribonuclease P/MRP protein subunit POP5, UniProt Q969H6)
- RPP25 (Ribonuclease P protein subunit p25, UniProt Q9BUL9)
- RPP21 (Ribonuclease P protein subunit p21, UniProt Q9H633)

hu.MAP: huMAP3_08418.1
Evidence: machine learning method evidence used in automatic assertion (ECO:0008004)